# Solute transport > channels > VIC superfamily > cyclic nucleotide-gated cation channel (CNGC)

Organism: Elaeis guineensis
Source: MapMan bin assignment (PLAZA 5.0)

Genes assigned to this bin (19):
- p5.00_sc00045_p0169
- p5.00_sc00215_p0014
- p5.00_sc00205_p0034
- p5.00_sc00377_p0002
- p5.00_sc00151_p0012
- p5.00_sc00227_p0032
- p5.00_sc00050_p0049
- p5.00_sc00154_p0030
- p5.00_sc00005_p0173
- p5.00_sc00026_p0070
- p5.00_sc00154_p0029
- p5.00_sc00019_p0140
- p5.00_sc00042_p0038
- p5.00_sc00001_p0312
- p5.00_sc00005_p0175
- p5.00_sc00005_p0176
- p5.00_sc00118_p0033
- p5.00_sc00377_p0001
- p5.00_sc00004_p0307

Identifier: 24.3.2.4
Parent bin: Solute transport > channels > VIC superfamily
